Dopamine biosynthesis in Anhinga anhinga

Class: Catecholamine biosynthesis. Proteins placed by automatic annotation (unreviewed entries).

Other members. Genes: Th_0 (ANHANH_R00165, A0A851PIH1)
